Organism: Lyngbya aestuarii BL J. Proteins placed by automatic annotation (unreviewed entries).

Sub-pathway: L-histidine from 5-phospho-alpha-D-ribose 1-diphosphate
Step 1 of 9: ATP phosphoribosyltransferase (EC 2.4.2.17). Genes: M595_6461 (U7QA04), hisG (M595_4318, U7QD01)
  1-(5-phospho-beta-D-ribosyl)-ATP + diphosphate = 5-phospho-alpha-D-ribose 1-diphosphate + ATP [RHEA:18473]
Step 2 of 9: phosphoribosyl-ATP diphosphatase (EC 3.6.1.31). Genes: hisE (M595_5520, U7QCT5)
  1-(5-phospho-beta-D-ribosyl)-ATP + H2O = 1-(5-phospho-beta-D-ribosyl)-5'-AMP + diphosphate + H(+) [RHEA:22828]
Step 3 of 9: phosphoribosyl-AMP cyclohydrolase (EC 3.5.4.19); phosphoribosyl-ATP diphosphatase (EC 3.6.1.31). Genes: hisI (M595_1742, U7QMB9)
  1-(5-phospho-beta-D-ribosyl)-5'-AMP + H2O = 1-(5-phospho-beta-D-ribosyl)-5-[(5-phospho-beta-D-ribosylamino)methylideneamino]imidazole-4-carboxamide [RHEA:20049]
  1-(5-phospho-beta-D-ribosyl)-ATP + H2O = 1-(5-phospho-beta-D-ribosyl)-5'-AMP + diphosphate + H(+) [RHEA:22828]
Step 4 of 9: 1-(5-phosphoribosyl)-5-[(5-phosphoribosylamino)methylideneamino]imidazole-4-carboxamide isomerase (EC 5.3.1.16). Genes: hisA (M595_5482, U7Q9T1)
  1-(5-phospho-beta-D-ribosyl)-5-[(5-phospho-beta-D-ribosylamino)methylideneamino]imidazole-4-carboxamide = 5-[(5-phospho-1-deoxy-D-ribulos-1-ylimino)methylamino]-1-(5-phospho-beta-D-ribosyl)imidazole-4-carboxamide [RHEA:15469]
Step 5 of 9: imidazole glycerol-phosphate synthase (EC 4.3.2.10). Genes: hisF (M595_3355, U7QI10)
  5-[(5-phospho-1-deoxy-D-ribulos-1-ylimino)methylamino]-1-(5-phospho-beta-D-ribosyl)imidazole-4-carboxamide + L-glutamine = D-erythro-1-(imidazol-4-yl)glycerol 3-phosphate + 5-amino-1-(5-phospho-beta-D-ribosyl)imidazole-4-carboxamide + L-glutamate + H(+) [RHEA:24793]
Step 5 of 9: imidazole glycerol-phosphate synthase (EC 4.3.2.10); glutaminase (EC 3.5.1.2). Genes: hisH (M595_3848, U7QFY6)
  5-[(5-phospho-1-deoxy-D-ribulos-1-ylimino)methylamino]-1-(5-phospho-beta-D-ribosyl)imidazole-4-carboxamide + L-glutamine = D-erythro-1-(imidazol-4-yl)glycerol 3-phosphate + 5-amino-1-(5-phospho-beta-D-ribosyl)imidazole-4-carboxamide + L-glutamate + H(+) [RHEA:24793]
  L-glutamine + H2O = L-glutamate + NH4(+) [RHEA:15889]
Step 6 of 9: imidazoleglycerol-phosphate dehydratase (EC 4.2.1.19). Genes: hisB (M595_4463, U7QES2)
  D-erythro-1-(imidazol-4-yl)glycerol 3-phosphate = 3-(imidazol-4-yl)-2-oxopropyl phosphate + H2O [RHEA:11040]
Step 7 of 9: histidinol-phosphate transaminase (EC 2.6.1.9). Genes: hisC (M595_2127, U7QJ51)
  L-histidinol phosphate + 2-oxoglutarate = 3-(imidazol-4-yl)-2-oxopropyl phosphate + L-glutamate [RHEA:23744]
Step 9 of 9: histidinol dehydrogenase (EC 1.1.1.23). Genes: hisD (M595_1908, U7QLF4)
  L-histidinol + 2 NAD(+) + H2O = L-histidine + 2 NADH + 3 H(+) [RHEA:20641]

Not placed at a step:
Other members. Genes: hisZ (M595_4885, U7QFG6)

Pathway: L-histidine biosynthesis (amino-acid biosynthesis) in Lyngbya aestuarii BL J.
